Malonyl-CoA biosynthesis in Zooshikella ganghwensis

Class: Lipid metabolism. Proteins placed by automatic annotation (unreviewed entries).

Sub-pathway: malonyl-CoA from acetyl-CoA
Step 1 of 1: biotin carboxylase (EC 6.3.4.14). Genes: accC (B9G39_03195, A0A4P9VJ73)
  N(6)-biotinyl-L-lysyl-[protein] + hydrogencarbonate + ATP = N(6)-carboxybiotinyl-L-lysyl-[protein] + ADP + phosphate + H(+) [RHEA:13501]
Step 1 of 1: acetyl-CoA carboxytransferase (EC 2.1.3.15). Genes: accD (B9G39_13770, A0A4P9VM12), accA (B9G39_17100, A0A4P9VNL2)
  N(6)-carboxybiotinyl-L-lysyl-[protein] + acetyl-CoA = N(6)-biotinyl-L-lysyl-[protein] + malonyl-CoA [RHEA:54728]
